FMN biosynthesis in Candidatus Termititenax aidoneus

Class: Cofactor biosynthesis. Proteins placed by automatic annotation (unreviewed entries).

Sub-pathway: FMN from riboflavin (ATP route)
Step 1 of 1: riboflavin kinase (EC 2.7.1.26); FAD synthase (EC 2.7.7.2). Genes: ftsK (NO1_2007, A0A388TDB1)
  riboflavin + ATP = FMN + ADP + H(+) [RHEA:14357]
  FMN + ATP + H(+) = FAD + diphosphate [RHEA:17237]
